Heme O biosynthesis in Jannaschia pohangensis

Class: Porphyrin-containing compound metabolism. Proteins placed by automatic annotation (unreviewed entries).

Sub-pathway: heme O from protoheme
Step 1 of 1: heme o synthase (EC 2.5.1.141). Genes: ctaB (SAMN04488095_2520, A0A1I3QGR2)
  heme b + (2E,6E)-farnesyl diphosphate + H2O = Fe(II)-heme o + diphosphate [RHEA:28070]
